EMBL GEMs Amycolatopsis rubida DSM 44637: Fatty Acid Metabolism
Organism: Amycolatopsis rubida DSM 44637
9 reactions and 7 genes.
The model file names no subsystems; reactions are grouped by the subsystem or pathway that their identifiers have in BiGG, VMH, KEGG or MetaCyc, so a group may be only a fragment of its pathway.

- H+ + Nicotinamide adenine dinucleotide phosphate - reduced + O2 + Palmitoyl-CoA (n-C16:0CoA) → 2 H2O + Hexadecenoyl-CoA (n-C16:1CoA) + Nicotinamide adenine dinucleotide phosphate in the cytosol. Palmitoyl CoA desaturase  n C160CoA   n C161CoA (EC 1.14.19.1), encoded by WP_067591120.1.
- ATP + 9 Coenzyme A + 7 Flavin adenine dinucleotide oxidized + 8 H2O + 8 Nicotinamide adenine dinucleotide + Octadecenoate (n-C18:1) → 9 Acetyl-CoA + AMP + 7 Flavin adenine dinucleotide reduced + 8 H+ + 8 Nicotinamide adenine dinucleotide - reduced + Diphosphate in the cytosol. FAO10, encoded by WP_067576168.1 and WP_067576170.1 and WP_093572444.1 and WP_093574213.1.
- ATP + 8 Coenzyme A + 6 Flavin adenine dinucleotide oxidized + 7 H2O + Hexadecenoate (n-C16:1) + 7 Nicotinamide adenine dinucleotide → 8 Acetyl-CoA + AMP + 6 Flavin adenine dinucleotide reduced + 7 H+ + 7 Nicotinamide adenine dinucleotide - reduced + Diphosphate in the cytosol. FAO11, encoded by WP_067576168.1 and WP_067576170.1 and WP_093572444.1 and WP_093574213.1.
- ATP + 8 Coenzyme A + 7 Flavin adenine dinucleotide oxidized + 7 H2O + Hexadecanoate (n-C16:0) + 7 Nicotinamide adenine dinucleotide → 8 Acetyl-CoA + AMP + 7 Flavin adenine dinucleotide reduced + 7 H+ + 7 Nicotinamide adenine dinucleotide - reduced + Diphosphate in the cytosol. Fatty acid oxidation (n-C16:0), encoded by WP_067576168.1 and WP_067576170.1 and WP_093572444.1 and WP_093574213.1.
- ATP + 9 Coenzyme A + 8 Flavin adenine dinucleotide oxidized + 8 H2O + 8 Nicotinamide adenine dinucleotide + Octadecanoate (n-C18:0) → 9 Acetyl-CoA + AMP + 8 Flavin adenine dinucleotide reduced + 8 H+ + 8 Nicotinamide adenine dinucleotide - reduced + Diphosphate in the cytosol. Fatty acid oxidation (octadecanoate), encoded by WP_067576168.1 and WP_067576170.1 and WP_093572444.1 and WP_093574213.1.
- Dodecanoate (n-C12:0) + 3 H+ + Malonyl-CoA + 2 Nicotinamide adenine dinucleotide phosphate - reduced → CO2 + Coenzyme A + H2O + 2 Nicotinamide adenine dinucleotide phosphate + Tetradecanoate (n-C14:0) in the cytosol. Fatty acid synthase  n C140 (EC 2.3.1.85), encoded by WP_093576927.1.
- ATP + 7 Coenzyme A + 6 Flavin adenine dinucleotide oxidized + 6 H2O + 6 Nicotinamide adenine dinucleotide + Tetradecanoate (n-C14:0) → 7 Acetyl-CoA + AMP + 6 Flavin adenine dinucleotide reduced + 6 H+ + 6 Nicotinamide adenine dinucleotide - reduced + Diphosphate in the cytosol. Fatty acid oxidation (tetradecanoate), encoded by WP_067576168.1 and WP_067576170.1 and WP_093572444.1 and WP_093574213.1.
- 3 H+ + Malonyl-CoA + 2 Nicotinamide adenine dinucleotide phosphate - reduced + Octadecanoate (n-C18:0) → CO2 + Coenzyme A + H2O + 2 Nicotinamide adenine dinucleotide phosphate + Arachidic acid in the cytosol. FAS200, no gene assigned.
- H2O + Phosphatidyl 1D myo inositol → 1,2-Diacyl-sn-glycerol (dihexadecanoyl, n-C16:0) + H+ + 1D-myo-Inositol 1-phosphate in the cytosol. PLCD, encoded by WP_093576103.1.